MapMan bin: Lipid metabolism > phytosterol biosynthesis > plant sterol pathway > delta7-sterol C-5 desaturase
Species: Amborella trichopoda
Database: MapMan bin assignment (PLAZA 5.0)
Identifier: 5.5.1.5
Parent bin: Lipid metabolism > phytosterol biosynthesis > plant sterol pathway

Genes assigned to this bin (1):
- ATR1125G047
